A KEGG organism pathway
Organism: Trueperella bernardiae (Prokaryotes > Bacteria > Actinomycetota > Trueperella)
Derived from the reference map by orthology, which does not show that the pathway is active here.
Only part of this genome's gene assignments is listed here.

Reactions
  D-Fructose 6-phosphate <=> D-Mannose 6-phosphate. D-Mannose 6-phosphate <=> D-Fructose 6-phosphate (R00772, EC 5.3.1.8). Catalysed by mannose-6-phosphate isomerase: manA (QPC17_00380).
  D-Fructose 6-phosphate => D-Fructose 1,6-bisphosphate. ATP + D-Fructose 6-phosphate <=> ADP + D-Fructose 1,6-bisphosphate (R00756, EC 2.7.1.11). Catalysed by 6-phosphofructokinase 1: QPC17_02415; ATP-dependent phosphofructokinase / diphosphate-dependent phosphofructokinase: QPC17_04380.
  D-Fructose 6-phosphate <=> D-Fructose 1,6-bisphosphate. Diphosphate + D-Fructose 6-phosphate <=> Orthophosphate + D-Fructose 1,6-bisphosphate (R00764, EC 2.7.1.90). Catalysed by diphosphate-dependent phosphofructokinase: QPC17_03820; ATP-dependent phosphofructokinase / diphosphate-dependent phosphofructokinase: QPC17_04380.
  D-Fructose 1,6-bisphosphate <=> D-Glyceraldehyde 3-phosphate. D-Fructose 1,6-bisphosphate <=> Glycerone phosphate + D-Glyceraldehyde 3-phosphate (R01068, EC 4.1.2.13). Catalysed by fructose-bisphosphate aldolase, class II: fbaA (QPC17_07810).
  D-Glyceraldehyde 3-phosphate <=> Glycerone phosphate (R01015, EC 5.3.1.1). Catalysed by triosephosphate isomerase (TIM): tpiA (QPC17_04450).
  D-Fructose 1-phosphate <=> Glycerone phosphate + D-Glyceraldehyde (R02568, EC 4.1.2.13). Catalysed by fructose-bisphosphate aldolase, class II: fbaA.
  L-Fuculose 1-phosphate => (S)-Lactaldehyde + Glycerone phosphate. L-Fuculose 1-phosphate <=> Glycerone phosphate + (S)-Lactaldehyde (R02262, EC 4.1.2.17). Catalysed by L-fuculose-phosphate aldolase: QPC17_05710.
  D-Allose 6-phosphate <=> D-Allulose 6-phosphate (R09030, EC 5.3.1.6). Catalysed by ribose 5-phosphate isomerase B: QPC17_07510.

The pathway described above: Fructose and mannose metabolism - Trueperella bernardiae
KEGG pathway tber00051
Class: Metabolism > Carbohydrate metabolism

Modules complete in this genome
  GDP-Man biosynthesis, Fru-6P => GDP-Man (M01000)
